Organism: Spirodela polyrhiza
Source: MapMan bin assignment (MapMan store resource 545)

Genes assigned to this bin (1):
- spipo6g0075900

MapMan bin: RNA biosynthesis > organelle machinery > RNA polymerase activities > plastid-encoded RNA polymerase (PEP) complex > essential co-factor components > component PAP6/FLN1
Identifier: 15.6.1.2.2.6
Parent bin: RNA biosynthesis > organelle machinery > RNA polymerase activities > plastid-encoded RNA polymerase (PEP) complex > essential co-factor components
